Organism: Gimesia algae. Proteins placed by automatic annotation (unreviewed entries).

Sub-pathway: S-adenosyl-L-methionine from L-methionine
Step 1 of 1: methionine adenosyltransferase (EC 2.5.1.6). Genes: metK (Pan161_14060, A0A517V9T2)
  L-methionine + ATP + H2O = S-adenosyl-L-methionine + phosphate + diphosphate [RHEA:21080]

Pathway: S-adenosyl-L-methionine biosynthesis (amino-acid biosynthesis) in Gimesia algae.
